MapMan bin: Protein modification > acetylation > NatB N-terminal acetylase complex > catalytic component NAA20
Species: Tripterygium wilfordii
Database: MapMan bin assignment (PLAZA 5.0)
Identifier: 18.2.2.1
Parent bin: Protein modification > acetylation > NatB N-terminal acetylase complex

Genes assigned to this bin (1):
- TWI59G0659
